AGORA2 Kocuria palustris CD07 3: Citric acid cycle
Organism: Kocuria palustris CD07 3
19 reactions and 14 genes.
Reactions are grouped by the subsystem they have in other AGORA2 strains.

1. aconitase (half-reaction A, Citrate hydro-lyase) (ACONTa), EC 4.2.1.3
   Citrate ⇌ cis-Aconitate + H2O  (cytoplasm)
   Genes: Kocuria_palustris_CD07_3__.RAST.CDS.2344 and Kocuria_palustris_CD07_3__.RAST.CDS.2344
   MetaNetX MNXR443

2. aconitase (half-reaction B, Isocitrate hydro-lyase) (ACONTb), EC 4.2.1.3
   cis-Aconitate + H2O ⇌ Isocitrate  (cytoplasm)
   Genes: Kocuria_palustris_CD07_3__.RAST.CDS.2344 and Kocuria_palustris_CD07_3__.RAST.CDS.2344
   MetaNetX MNXR30609

3. Citrate Lyase (CITL), EC 4.1.3.6
   Citrate → Acetate + Oxaloacetate  (cytoplasm)
   Genes: Kocuria_palustris_CD07_3__.RAST.CDS.1925
   Rhea 10763; KEGG R00362; MetaNetX MNXR96731

4. Malate Dehydrogenase (MDH), EC 1.1.1.299, 1.1.1.37
   L-malate + NAD+ ⇌ H+ + NADH + Oxaloacetate  (cytoplasm)
   Genes: Kocuria_palustris_CD07_3__.RAST.CDS.2323
   Rhea 21435; KEGG R00342; MetaNetX MNXR101439

5. Oxaloacetate synthase, reversible (OAASr), EC 2.3.3.1, 2.3.3.3, 4.1.3.7
   Citrate + CoA + H+ ⇌ Acetyl-CoA + H2O + Oxaloacetate  (cytoplasm)
   Genes: Kocuria_palustris_CD07_3__.RAST.CDS.975
   MetaNetX MNXR1298

6. succinate dehyrdogenase (SUCD4), EC 1.3.99.1
   FADH2 + Ubiquinone-8 ⇌ FAD + Ubiquinol-8  (cytoplasm)
   Genes: ((Kocuria_palustris_CD07_3__.RAST.CDS.2032 or Kocuria_palustris_CD07_3__.RAST.CDS.1121) and Kocuria_palustris_CD07_3__.RAST.CDS.1120) or Kocuria_palustris_CD07_3__.RAST.CDS.1118 or Kocuria_palustris_CD07_3__.RAST.CDS.1119
   MetaNetX MNXR84240

7. 3-Carboxy-1-hydroxypropyl-ThPP:lipoamide (3CARLPDH), EC 1.2.4.2
   3-Carboxy-1-hydroxypropyl-ThPP + lipoamide ⇌ S-Succinyldihydrolipoamide + Thiamine diphosphate  (cytoplasm)
   Genes: Kocuria_palustris_CD07_3__.RAST.CDS.840
   MetaNetX MNXR79613

8. 2-oxoglutarate dehydrogenase (r0163c), EC 1.2.4.2
   2-Oxoglutarate + H+ + Thiamine diphosphate → 3-Carboxy-1-hydroxypropyl-ThPP + CO2  (cytoplasm)
   Genes: Kocuria_palustris_CD07_3__.RAST.CDS.840
   MetaNetX MNXR70375

9. fumarate reductase (FRD2), EC 1.3.99.1
   Fumarate + Menaquinol 8 → Menaquinone 8 + Succinate  (cytoplasm)
   Genes: Kocuria_palustris_CD07_3__.RAST.CDS.1120 or (Kocuria_palustris_CD07_3__.RAST.CDS.1118 and unknown genes and Kocuria_palustris_CD07_3__.RAST.CDS.1119 and unknown gene) or ((Kocuria_palustris_CD07_3__.RAST.CDS.1121 or Kocuria_palustris_CD07_3__.RAST.CDS.2032) and Kocuria_palustris_CD07_3__.RAST.CDS.1120)
   MetaNetX MNXR26704

10. Malate dehydrogenase (menaquinone 8 as acceptor) (MDH3), EC 1.1.5.4
   L-malate + Menaquinone 8 → Menaquinol 8 + Oxaloacetate  (cytoplasm)
   Genes: Kocuria_palustris_CD07_3__.RAST.CDS.781
   MetaNetX MNXR26688

11. succinate dehydrogenase (SUCD1), EC 1.3.5.2
   FAD + Succinate ⇌ FADH2 + Fumarate  (cytoplasm)
   Genes: Kocuria_palustris_CD07_3__.RAST.CDS.1118 or Kocuria_palustris_CD07_3__.RAST.CDS.1119 or (Kocuria_palustris_CD07_3__.RAST.CDS.1120 and (Kocuria_palustris_CD07_3__.RAST.CDS.1121 or Kocuria_palustris_CD07_3__.RAST.CDS.2032) and unknown gene)
   MetaNetX MNXR82874

12. fumarate reductase (FRD3), EC 1.3.99.1
   2-Demethylmenaquinol 8 + Fumarate → 2-Demethylmenaquinone 8 + Succinate  (cytoplasm)
   Genes: Kocuria_palustris_CD07_3__.RAST.CDS.1120 or unknown genes and Kocuria_palustris_CD07_3__.RAST.CDS.1119 and Kocuria_palustris_CD07_3__.RAST.CDS.1118 and unknown gene) or (Kocuria_palustris_CD07_3__.RAST.CDS.1120 and (Kocuria_palustris_CD07_3__.RAST.CDS.1121 or Kocuria_palustris_CD07_3__.RAST.CDS.2032))
   MetaNetX MNXR69006

13. succinate dehydrogenase (irreversible) (SUCDi), EC 1.3.5.2
   Ubiquinone-8 + Succinate → Fumarate + Ubiquinol-8  (cytoplasm)
   Genes: Kocuria_palustris_CD07_3__.RAST.CDS.1120 or (unknown gene and Kocuria_palustris_CD07_3__.RAST.CDS.1119 and unknown genes and Kocuria_palustris_CD07_3__.RAST.CDS.1118) or (Kocuria_palustris_CD07_3__.RAST.CDS.1120 and (Kocuria_palustris_CD07_3__.RAST.CDS.1121 or Kocuria_palustris_CD07_3__.RAST.CDS.2032))
   MetaNetX MNXR69008

14. fumarate reductase (FRD7), EC 1.3.99.1
   Fumarate + Ubiquinol-8 → Ubiquinone-8 + Succinate  (cytoplasm)

15. succinyl-CoA synthetase (ADP-forming) (SUCOAS), EC 6.2.1.5
   ATP + CoA + Succinate ⇌ ADP + phosphate + Succinyl-CoA  (cytoplasm)
   Genes: Kocuria_palustris_CD07_3__.RAST.CDS.1149 and Kocuria_palustris_CD07_3__.RAST.CDS.1150
   MetaNetX MNXR4958

16. succinyl-CoA:enzyme N6-(dihydrolipoyl)lysine S-succinyltransferase, irreversible (r0556ci)
   dihydrolipoamide + Succinyl-CoA → S-Succinyldihydrolipoamide + CoA  (cytoplasm)
   Genes: Kocuria_palustris_CD07_3__.RAST.CDS.840

17. Fumarase (FUM), EC 4.2.1.2
   Fumarate + H2O ⇌ L-malate  (cytoplasm)
   Genes: Kocuria_palustris_CD07_3__.RAST.CDS.1628
   Rhea 12463; KEGG R01082; MetaNetX MNXR99705

18. (S)-Malate:FAD oxidoreductase, irreversible (MALFADOi)
   FAD + L-malate → FADH2 + Oxaloacetate  (cytoplasm)
   Genes: Kocuria_palustris_CD07_3__.RAST.CDS.781

19. Malate dehydrogenase (ubiquinone 8 as acceptor) (MDH2), EC 1.1.5.4
   L-malate + Ubiquinone-8 → Oxaloacetate + Ubiquinol-8  (cytoplasm)
   Genes: Kocuria_palustris_CD07_3__.RAST.CDS.781
   MetaNetX MNXR69427